Organism: Pedobacter puniceus. Proteins placed by automatic annotation (unreviewed entries).

Sub-pathway: 1-deoxy-D-xylulose 5-phosphate from D-glyceraldehyde 3-phosphate and pyruvate
Step 1 of 1: 1-deoxy-D-xylulose-5-phosphate synthase (EC 2.2.1.7). Genes: dxs (GJJ64_15865, A0A7K0FSD5)
  D-glyceraldehyde 3-phosphate + pyruvate + H(+) = 1-deoxy-D-xylulose 5-phosphate + CO2 [RHEA:12605]

Pathway: 1-deoxy-D-xylulose 5-phosphate biosynthesis (metabolic intermediate biosynthesis) in Pedobacter puniceus.
